# Basal transcription factors - Sclerotinia sclerotiorum
KEGG pathway ssl03022
Organism: Sclerotinia sclerotiorum (Eukaryotes > Fungi > Ascomycetes > Leotiomycetes)
Derived from the reference map by orthology, which does not show that the pathway is active here.
Class: Genetic Information Processing > Transcription

## Genes
* SS1G_05728: hypothetical protein [K03122]
* SS1G_08504: conserved hypothetical protein [K03123]
* SS1G_01136: hypothetical protein [K03124]
* SS1G_06696: TATA-box binding protein [K03120]
* SS1G_06128: hypothetical protein [K23358; EC 2.3.1.48]
* SS1G_05650: hypothetical protein [K03128]
* SS1G_13927: hypothetical protein [K03132]
* SS1G_00901: hypothetical protein [K14649]
* SS1G_13928: hypothetical protein [K14650]
* SS1G_09569: hypothetical protein [K03134]
* SS1G_07389: hypothetical protein [K03130]
* SS1G_11264: hypothetical protein [K03126]
* SS1G_09612: hypothetical protein [K03131]
* SS1G_12270: hypothetical protein [K03133]
* SS1G_11443: hypothetical protein [K03140]
* SS1G_10772: hypothetical protein [K03127]
* SS1G_08915: hypothetical protein [K03136]
* SS1G_11654: hypothetical protein [K03137]
* SS1G_04211: hypothetical protein [K03138]
* SS1G_01416: hypothetical protein [K03139; EC 5.6.2.-]
* SS1G_05935: hypothetical protein [K03141]
* SS1G_07615: hypothetical protein [K03142]
* SS1G_13425: hypothetical protein [K03143]
* SS1G_04596: hypothetical protein [K03144]
* SS1G_07704: hypothetical protein [K10843; EC 5.6.2.4]
* SS1G_09606: hypothetical protein [K10844; EC 5.6.2.3]
* SS1G_00913: hypothetical protein [K10845]
* SS1G_06051: serine/threonine-protein kinase [K02202; EC 2.7.11.22, 2.7.11.23]
* SS1G_04717: hypothetical protein [K10842]
* SS1G_07292: hypothetical protein [K06634]
